Lipoprotein biosynthesis (N-acyl transfer) in Cellulosimicrobium funkei

Class: Protein modification. Proteins placed by automatic annotation (unreviewed entries).

Member: apolipoprotein N-acyltransferase (EC 2.3.1.269). Genes: lnt (FB00_13155, A0A0H2KQX6), lnt (E1O70_04730, A0A4Y8R5M8)
  N-terminal S-1,2-diacyl-sn-glyceryl-L-cysteinyl-[lipoprotein] + a glycerophospholipid = N-acyl-S-1,2-diacyl-sn-glyceryl-L-cysteinyl-[lipoprotein] + a 2-acyl-sn-glycero-3-phospholipid + H(+) [RHEA:48228]
